A KEGG organism pathway
Organism: Bacillus velezensis YAU B9601-Y2 (Prokaryotes > Bacteria > Bacilli > Bacillus)
Derived from the reference map by orthology, which does not show that the pathway is active here.

Reaction sequence 1 (genes listed for only part of it):
1) Palmitoyl-CoA => trans-Hexadec-2-enoyl-CoA. Reaction R01279. No gene is listed for this step.
2) trans-Hexadec-2-enoyl-CoA <=> (S)-3-Hydroxyhexadecanoyl-CoA. (S)-3-Hydroxyhexadecanoyl-CoA <=> trans-Hexadec-2-enoyl-CoA + H2O (R04738, EC 4.2.1.17). Catalysed by enoyl-CoA hydratase: ysiB (BANAU_2775).
3) (S)-3-Hydroxyhexadecanoyl-CoA <=> 3-Oxopalmitoyl-CoA. (S)-3-Hydroxyhexadecanoyl-CoA + NAD+ <=> 3-Oxopalmitoyl-CoA + NADH + H+ (R04737, EC 1.1.1.35). Catalysed by 3-hydroxyacyl-CoA dehydrogenase: fadN (BANAU_3183).
4) 3-Oxopalmitoyl-CoA <=> Tetradecanoyl-CoA + Acetyl-CoA. Tetradecanoyl-CoA + Acetyl-CoA <=> CoA + 3-Oxopalmitoyl-CoA (R03991, EC 2.3.1.16). Catalysed by acetyl-CoA acyltransferase: yusK (BANAU_3182).
5) Tetradecanoyl-CoA => trans-Tetradec-2-enoyl-CoA. Reaction R03990. No gene is listed for this step.
6) trans-Tetradec-2-enoyl-CoA <=> (S)-3-Hydroxytetradecanoyl-CoA. (S)-3-Hydroxytetradecanoyl-CoA <=> trans-Tetradec-2-enoyl-CoA + H2O (R04740, EC 4.2.1.17). Catalysed by enoyl-CoA hydratase: ysiB.
7) (S)-3-Hydroxytetradecanoyl-CoA <=> 3-Oxotetradecanoyl-CoA. (S)-3-Hydroxytetradecanoyl-CoA + NAD+ <=> 3-Oxotetradecanoyl-CoA + NADH (R04739, EC 1.1.1.35). Catalysed by 3-hydroxyacyl-CoA dehydrogenase: fadN.
8) 3-Oxotetradecanoyl-CoA <=> Lauroyl-CoA + Acetyl-CoA. Lauroyl-CoA + Acetyl-CoA <=> CoA + 3-Oxotetradecanoyl-CoA (R03858, EC 2.3.1.16). Catalysed by acetyl-CoA acyltransferase: yusK.
9) Lauroyl-CoA => 2-trans-Dodecenoyl-CoA. Reaction R03857. No gene is listed for this step.
10) 2-trans-Dodecenoyl-CoA <=> (S)-3-Hydroxydodecanoyl-CoA. (S)-3-Hydroxydodecanoyl-CoA <=> 2-trans-Dodecenoyl-CoA + H2O (R04170, EC 4.2.1.17). Catalysed by enoyl-CoA hydratase: ysiB.
11) (S)-3-Hydroxydodecanoyl-CoA <=> 3-Oxododecanoyl-CoA. (S)-3-Hydroxydodecanoyl-CoA + NAD+ <=> 3-Oxododecanoyl-CoA + NADH + H+ (R04741, EC 1.1.1.35). Catalysed by 3-hydroxyacyl-CoA dehydrogenase: fadN.
12) 3-Oxododecanoyl-CoA <=> Decanoyl-CoA + Acetyl-CoA. Decanoyl-CoA + Acetyl-CoA <=> CoA + 3-Oxododecanoyl-CoA (R04742, EC 2.3.1.16). Catalysed by acetyl-CoA acyltransferase: yusK.
13) Decanoyl-CoA => trans-Dec-2-enoyl-CoA. Reaction R04754. No gene is listed for this step.
14) trans-Dec-2-enoyl-CoA <=> (S)-Hydroxydecanoyl-CoA. (S)-Hydroxydecanoyl-CoA <=> trans-Dec-2-enoyl-CoA + H2O (R04744, EC 4.2.1.17). Catalysed by enoyl-CoA hydratase: ysiB.
15) (S)-Hydroxydecanoyl-CoA <=> 3-Oxodecanoyl-CoA. (S)-Hydroxydecanoyl-CoA + NAD+ <=> 3-Oxodecanoyl-CoA + NADH + H+ (R04743, EC 1.1.1.35). Catalysed by 3-hydroxyacyl-CoA dehydrogenase: fadN.
16) 3-Oxodecanoyl-CoA <=> Octanoyl-CoA + Acetyl-CoA. Octanoyl-CoA + Acetyl-CoA <=> CoA + 3-Oxodecanoyl-CoA (R03778, EC 2.3.1.16). Catalysed by acetyl-CoA acyltransferase: yusK.
17) Octanoyl-CoA => trans-Oct-2-enoyl-CoA. Reaction R03777. No gene is listed for this step.
18) trans-Oct-2-enoyl-CoA <=> (S)-3-Hydroxyoctanoyl-CoA. (S)-3-Hydroxyoctanoyl-CoA <=> trans-Oct-2-enoyl-CoA + H2O (R04746, EC 4.2.1.17). Catalysed by enoyl-CoA hydratase: ysiB.
19) (S)-3-Hydroxyoctanoyl-CoA <=> 3-Oxooctanoyl-CoA. (S)-3-Hydroxyoctanoyl-CoA + NAD+ <=> 3-Oxooctanoyl-CoA + NADH + H+ (R04745, EC 1.1.1.35). Catalysed by 3-hydroxyacyl-CoA dehydrogenase: fadN.
20) 3-Oxooctanoyl-CoA <=> Hexanoyl-CoA + Acetyl-CoA. Hexanoyl-CoA + Acetyl-CoA <=> CoA + 3-Oxooctanoyl-CoA (R04747, EC 2.3.1.16). Catalysed by acetyl-CoA acyltransferase: yusK.
21) Hexanoyl-CoA => trans-Hex-2-enoyl-CoA. Reaction R04751. No gene is listed for this step.
22) trans-Hex-2-enoyl-CoA <=> (S)-Hydroxyhexanoyl-CoA. Reaction R04749. No gene is listed for this step.
23) (S)-Hydroxyhexanoyl-CoA <=> 3-Oxohexanoyl-CoA. (S)-Hydroxyhexanoyl-CoA + NAD+ <=> 3-Oxohexanoyl-CoA + NADH + H+ (R04748, EC 1.1.1.35). Catalysed by 3-hydroxyacyl-CoA dehydrogenase: fadN.
24) 3-Oxohexanoyl-CoA <=> Butanoyl-CoA + Acetyl-CoA. Acetyl-CoA + Butanoyl-CoA <=> CoA + 3-Oxohexanoyl-CoA (R01177, EC 2.3.1.16, 2.3.1.9). Catalysed by acetyl-CoA C-acetyltransferase: mmgA (BANAU_2397), yhfS (BANAU_0957); acetyl-CoA acyltransferase: yusK.
25) Butanoyl-CoA => Crotonoyl-CoA. Reaction R01175. No gene is listed for this step.
26) Crotonoyl-CoA <=> (S)-3-Hydroxybutanoyl-CoA. (S)-3-Hydroxybutanoyl-CoA <=> Crotonoyl-CoA + H2O (R03026, EC 4.2.1.17). Catalysed by enoyl-CoA hydratase: ysiB.
27) (S)-3-Hydroxybutanoyl-CoA <=> Acetoacetyl-CoA. (S)-3-Hydroxybutanoyl-CoA + NAD+ <=> Acetoacetyl-CoA + NADH + H+ (R01975, EC 1.1.1.35). Catalysed by 3-hydroxyacyl-CoA dehydrogenase: fadN.
28) Acetoacetyl-CoA <=> Acetyl-CoA. 2 Acetyl-CoA <=> CoA + Acetoacetyl-CoA (R00238, EC 2.3.1.16, 2.3.1.9). Catalysed by acetyl-CoA C-acetyltransferase: mmgA, yhfS; acetyl-CoA acyltransferase: yusK.

Further reactions:
Hexadecanoic acid <=> Palmitoyl-CoA. ATP + Hexadecanoic acid + CoA <=> AMP + Palmitoyl-CoA + Diphosphate (R01280, EC 6.2.1.3). Catalysed by long-chain-fatty-acid---CoA ligase: yhfL (BANAU_0951), lcfA (BANAU_2777).
Primary alcohol <=> Aldehyde. Primary alcohol + NAD+ <=> Aldehyde + NADH + H+ (R00623, EC 1.1.1.1). Catalysed by S-(hydroxymethyl)glutathione dehydrogenase / alcohol dehydrogenase: adhB1 (BANAU_0298), adhB3 (BANAU_0505); alcohol dehydrogenase, propanol-preferring: adh2 (BANAU_1865).
Aldehyde <=> Fatty acid. Aldehyde + NAD+ + H2O <=> Fatty acid + NADH + H+ (R00631, EC 1.2.1.3). Catalysed by aldehyde dehydrogenase (NAD+): ywdH (BANAU_2878), aldX (BANAU_3872), dhaS (BANAU_2029).
Fatty acid => alpha-Hydroxy fatty acid. [Reduced NADPH---hemoprotein reductase] + Fatty acid + Oxygen <=> alpha-Hydroxy fatty acid + [Oxidized NADPH---hemoprotein reductase] + H2O (R04121, EC 1.14.14.1). Catalysed by cytochrome P450 / NADPH-cytochrome P450 reductase: yetO (BANAU_0661), yrhJ (BANAU_2583).

The pathway described above: Fatty acid degradation - Bacillus velezensis YAU B9601-Y2
KEGG pathway bya00071
Class: Metabolism > Lipid metabolism

Modules complete in this genome:
beta-Oxidation, acyl-CoA synthesis (M00086)
